FMN biosynthesis in Mycobacterium innocens

Class: Cofactor biosynthesis. Proteins placed by automatic annotation (unreviewed entries).

Sub-pathway: FMN from riboflavin (ATP route)
Step 1 of 1: riboflavin kinase (EC 2.7.1.26); FAD synthase (EC 2.7.7.2). Genes: ribF (LAUMK13_01779, A0A498PY93)
  riboflavin + ATP = FMN + ADP + H(+) [RHEA:14357]
  FMN + ATP + H(+) = FAD + diphosphate [RHEA:17237]
